Paraburkholderia_fungorum_MAG_04_testmultiplegenomes (TheMEMOLab/SalmonMicrobialGenomeAtlas_SMGA): Transport (part 3 of 3)
Organism: Paraburkholderia fungorum
169 reactions and 387 genes.
The model file names no subsystems; reactions are grouped by the subsystem or pathway that their identifiers have in BiGG, VMH, KEGG or MetaCyc, so a group may be only a fragment of its pathway.

- H+ [extracellular space] + Nitrate [extracellular space] => H+ [cytosol] + Nitrate [cytosol]. nitrate transport in via proton symport, encoded by Paraburkholderia_fungorum_MAG_04__testmultiplegenomes.RAST.CDS.3474 or Paraburkholderia_fungorum_MAG_04__testmultiplegenomes.RAST.CDS.2542 or Paraburkholderia_fungorum_MAG_04__testmultiplegenomes.RAST.CDS.3475.
- H+ [extracellular space] + Riboflavin [extracellular space] <=> H+ [cytosol] + Riboflavin [cytosol]. riboflavin transport in via proton symport, encoded by unknown gene.
- H+ [extracellular space] + Succinate [extracellular space] <=> H+ [cytosol] + Succinate [cytosol]. Transport of succinate extracellular (EC 2.A.56.-.-), encoded by (Paraburkholderia_fungorum_MAG_04__testmultiplegenomes.RAST.CDS.4527 or Paraburkholderia_fungorum_MAG_04__testmultiplegenomes.RAST.CDS.6383 or Paraburkholderia_fungorum_MAG_04__testmultiplegenomes.RAST.CDS.5689) or (Paraburkholderia_fungorum_MAG_04__testmultiplegenomes.RAST.CDS.1698 or Paraburkholderia_fungorum_MAG_04__testmultiplegenomes.RAST.CDS.7156 or Paraburkholderia_fungorum_MAG_04__testmultiplegenomes.RAST.CDS.7324 or Paraburkholderia_fungorum_MAG_04__testmultiplegenomes.RAST.CDS.8263).
- ATP [cytosol] + H2O [cytosol] + Sulfoacetate [extracellular space] => H+ [cytosol] + ADP [cytosol] + Phosphate [cytosol] + Sulfoacetate [cytosol]. sulfoacetate transport via ABC system, encoded by Paraburkholderia_fungorum_MAG_04__testmultiplegenomes.RAST.CDS.8964 or (Paraburkholderia_fungorum_MAG_04__testmultiplegenomes.RAST.CDS.6570 and (Paraburkholderia_fungorum_MAG_04__testmultiplegenomes.RAST.CDS.1244 or Paraburkholderia_fungorum_MAG_04__testmultiplegenomes.RAST.CDS.6569 or Paraburkholderia_fungorum_MAG_04__testmultiplegenomes.RAST.CDS.6568 or Paraburkholderia_fungorum_MAG_04__testmultiplegenomes.RAST.CDS.675)) or Paraburkholderia_fungorum_MAG_04__testmultiplegenomes.RAST.CDS.6788 or Paraburkholderia_fungorum_MAG_04__testmultiplegenomes.RAST.CDS.6787.
- H+ [extracellular space] + Thymine [extracellular space] <=> H+ [cytosol] + Thymine [cytosol]. thymine transport inout via proton symport, encoded by Paraburkholderia_fungorum_MAG_04__testmultiplegenomes.RAST.CDS.4985.
- H+ [extracellular space] + L-Tryptophan [extracellular space] <=> H+ [cytosol] + L-Tryptophan [cytosol]. TRANS RXNBWI 115637cemaizeexpTRP (EC 2.A.3.1.-), encoded by Paraburkholderia_fungorum_MAG_04__testmultiplegenomes.RAST.CDS.8829.
- D-Galacturonate [extracellular space] + H+ [extracellular space] <=> H+ [cytosol] + D-Galacturonate [cytosol]. D galacturonate transport via proton symport reversible (EC 2.A.1.14.-), encoded by Paraburkholderia_fungorum_MAG_04__testmultiplegenomes.RAST.CDS.7143 or Paraburkholderia_fungorum_MAG_04__testmultiplegenomes.RAST.CDS.3502 or Paraburkholderia_fungorum_MAG_04__testmultiplegenomes.RAST.CDS.7482.
- 2-Dehydro-3-deoxy-D-gluconate [extracellular space] + H+ [extracellular space] <=> H+ [cytosol] + 2-Dehydro-3-deoxy-D-gluconate [cytosol]. 2 dehydro 3 deoxy D gluconate transport via proton symport reversible, encoded by Paraburkholderia_fungorum_MAG_04__testmultiplegenomes.RAST.CDS.681.
- Allantoin [extracellular space] + H+ [extracellular space] <=> H+ [cytosol] + Allantoin [cytosol]. allantoin transport in via proton symport, encoded by Paraburkholderia_fungorum_MAG_04__testmultiplegenomes.RAST.CDS.4484 or Paraburkholderia_fungorum_MAG_04__testmultiplegenomes.RAST.CDS.7698 or Paraburkholderia_fungorum_MAG_04__testmultiplegenomes.RAST.CDS.2367 or Paraburkholderia_fungorum_MAG_04__testmultiplegenomes.RAST.CDS.2044 or Paraburkholderia_fungorum_MAG_04__testmultiplegenomes.RAST.CDS.9199 or Paraburkholderia_fungorum_MAG_04__testmultiplegenomes.RAST.CDS.6633 or Paraburkholderia_fungorum_MAG_04__testmultiplegenomes.RAST.CDS.2020.
- Butyrate (n-C4:0) [extracellular space] + H+ [extracellular space] <=> H+ [cytosol] + Butyrate (n-C4:0) [cytosol]. Butyrate transport via proton symport reversible, encoded by Paraburkholderia_fungorum_MAG_04__testmultiplegenomes.RAST.CDS.7945 or Paraburkholderia_fungorum_MAG_04__testmultiplegenomes.RAST.CDS.1686.
- 1,2-Diacyl-sn-glycerol (dioctadecanoyl, n-C18:0) [extracellular space] => 1,2-Diacyl-sn-glycerol (dioctadecanoyl, n-C18:0) [cytosol]. 1 2 diacylglycerol transport via flipping periplasm to cytoplasm n C18 0, encoded by unknown gene.
- ATP [cytosol] + H2O [cytosol] + Adenosylcobalamin [extracellular space] => H+ [cytosol] + ADP [cytosol] + Phosphate [cytosol] + Adenosylcobalamin [cytosol]. Adenosylcobalamin transport via ABC system periplasm (EC 3.6.3.33), encoded by Paraburkholderia_fungorum_MAG_04__testmultiplegenomes.RAST.CDS.2883 or Paraburkholderia_fungorum_MAG_04__testmultiplegenomes.RAST.CDS.2889.
- ATP [cytosol] + H2O [cytosol] + D-Alanyl-D-alanine [extracellular space] => H+ [cytosol] + ADP [cytosol] + Phosphate [cytosol] + D-Alanyl-D-alanine [cytosol]. D alanyl D alanine DalaDala transport via ABC system periplasm (EC 3.6.3.23), encoded by Paraburkholderia_fungorum_MAG_04__testmultiplegenomes.RAST.CDS.3897 or Paraburkholderia_fungorum_MAG_04__testmultiplegenomes.RAST.CDS.3899 or (Paraburkholderia_fungorum_MAG_04__testmultiplegenomes.RAST.CDS.3894 or Paraburkholderia_fungorum_MAG_04__testmultiplegenomes.RAST.CDS.3895) or (Paraburkholderia_fungorum_MAG_04__testmultiplegenomes.RAST.CDS.3896 or Paraburkholderia_fungorum_MAG_04__testmultiplegenomes.RAST.CDS.6556) or (Paraburkholderia_fungorum_MAG_04__testmultiplegenomes.RAST.CDS.3898 or Paraburkholderia_fungorum_MAG_04__testmultiplegenomes.RAST.CDS.6558).
- ATP [cytosol] + H2O [cytosol] + Cob(I)alamin [extracellular space] => H+ [cytosol] + ADP [cytosol] + Phosphate [cytosol] + Cob(I)alamin [cytosol]. ABC 5 RXNcp (EC 3.6.3.33), encoded by (Paraburkholderia_fungorum_MAG_04__testmultiplegenomes.RAST.CDS.2883 and Paraburkholderia_fungorum_MAG_04__testmultiplegenomes.RAST.CDS.1551) or Paraburkholderia_fungorum_MAG_04__testmultiplegenomes.RAST.CDS.2889.
- Choline [extracellular space] + H+ [extracellular space] <=> H+ [cytosol] + Choline [cytosol]. TRANS RXN 99cp, encoded by Paraburkholderia_fungorum_MAG_04__testmultiplegenomes.RAST.CDS.4488.
- Chloride [cytosol] <=> Chloride [extracellular space]. chloride Cl 1 transport via diffusion extracellular to periplasm, encoded by (Paraburkholderia_fungorum_MAG_04__testmultiplegenomes.RAST.CDS.7838 or Paraburkholderia_fungorum_MAG_04__testmultiplegenomes.RAST.CDS.2945 or Paraburkholderia_fungorum_MAG_04__testmultiplegenomes.RAST.CDS.5391) or (Paraburkholderia_fungorum_MAG_04__testmultiplegenomes.RAST.CDS.5391 or Paraburkholderia_fungorum_MAG_04__testmultiplegenomes.RAST.CDS.2945 or Paraburkholderia_fungorum_MAG_04__testmultiplegenomes.RAST.CDS.7838).
- Co2+ [cytosol] <=> Co2+ [extracellular space]. cobalt Co plus 2 transport via diffusion extracellular to periplasm, encoded by Paraburkholderia_fungorum_MAG_04__testmultiplegenomes.RAST.CDS.7860.
- Cyanate [extracellular space] + H+ [extracellular space] <=> H+ [cytosol] + Cyanate [cytosol]. Cyanate transport via proton symport periplasm, encoded by Paraburkholderia_fungorum_MAG_04__testmultiplegenomes.RAST.CDS.3233.
- D-Galactonate [extracellular space] + H+ [extracellular space] <=> H+ [cytosol] + D-Galactonate [cytosol]. TRANS RXN 16cp, encoded by Paraburkholderia_fungorum_MAG_04__testmultiplegenomes.RAST.CDS.5914 or Paraburkholderia_fungorum_MAG_04__testmultiplegenomes.RAST.CDS.1858.
- ATP [cytosol] + H2O [cytosol] + Reduced glutathione [extracellular space] => H+ [cytosol] + ADP [cytosol] + Phosphate [cytosol] + Reduced glutathione [cytosol]. RXN0 11cp (EC 7.4.2.i), encoded by Paraburkholderia_fungorum_MAG_04__testmultiplegenomes.RAST.CDS.8823 or Paraburkholderia_fungorum_MAG_04__testmultiplegenomes.RAST.CDS.8824 or Paraburkholderia_fungorum_MAG_04__testmultiplegenomes.RAST.CDS.8821 or Paraburkholderia_fungorum_MAG_04__testmultiplegenomes.RAST.CDS.8822.
- Hydrogen [cytosol] <=> Hydrogen [extracellular space]. hydrogen transport via diffusion extracellular to periplasm, encoded by unknown gene.
- ATP [cytosol] + H2O [cytosol] + Mercury charged 2 [cytosol] => H+ [cytosol] + ADP [cytosol] + Phosphate [cytosol] + Mercury charged 2 [extracellular space]. Mercury Hg plus 2 ABC transporter periplasm, encoded by Paraburkholderia_fungorum_MAG_04__testmultiplegenomes.RAST.CDS.5272 or Paraburkholderia_fungorum_MAG_04__testmultiplegenomes.RAST.CDS.9302 or Paraburkholderia_fungorum_MAG_04__testmultiplegenomes.RAST.CDS.2698 or Paraburkholderia_fungorum_MAG_04__testmultiplegenomes.RAST.CDS.1018 or Paraburkholderia_fungorum_MAG_04__testmultiplegenomes.RAST.CDS.1916 or Paraburkholderia_fungorum_MAG_04__testmultiplegenomes.RAST.CDS.1915 or Paraburkholderia_fungorum_MAG_04__testmultiplegenomes.RAST.CDS.9297 or Paraburkholderia_fungorum_MAG_04__testmultiplegenomes.RAST.CDS.7387 or Paraburkholderia_fungorum_MAG_04__testmultiplegenomes.RAST.CDS.6903.
- 2 H+ [cytosol] + Hydrogen [cytosol] + Ubiquinone-8 [cytosol] => 2 H+ [extracellular space] + Ubiquinol-8 [cytosol]. hydrogenase ubiquinone 8 2 protons periplasm (EC 1.18.99.1), encoded by Paraburkholderia_fungorum_MAG_04__testmultiplegenomes.RAST.CDS.1515 and Paraburkholderia_fungorum_MAG_04__testmultiplegenomes.RAST.CDS.7436 and (Paraburkholderia_fungorum_MAG_04__testmultiplegenomes.RAST.CDS.728 or Paraburkholderia_fungorum_MAG_04__testmultiplegenomes.RAST.CDS.7135 or Paraburkholderia_fungorum_MAG_04__testmultiplegenomes.RAST.CDS.6332 or Paraburkholderia_fungorum_MAG_04__testmultiplegenomes.RAST.CDS.3287 or Paraburkholderia_fungorum_MAG_04__testmultiplegenomes.RAST.CDS.6991).
- ATP [cytosol] + H2O [cytosol] + Maltohexaose [extracellular space] => H+ [cytosol] + ADP [cytosol] + Phosphate [cytosol] + Maltohexaose [cytosol]. maltohexaose transport via ABC system periplasm, encoded by (Paraburkholderia_fungorum_MAG_04__testmultiplegenomes.RAST.CDS.837 or Paraburkholderia_fungorum_MAG_04__testmultiplegenomes.RAST.CDS.6189) or Paraburkholderia_fungorum_MAG_04__testmultiplegenomes.RAST.CDS.834.
- H+ [extracellular space] + Shikimate [extracellular space] <=> H+ [cytosol] + Shikimate [cytosol]. TRANS RXN 27cp, encoded by Paraburkholderia_fungorum_MAG_04__testmultiplegenomes.RAST.CDS.1408.
- 2 H+ [extracellular space] + NADH [cytosol] + NADP+ [cytosol] => 2 H+ [cytosol] + NAD+ [cytosol] + NADPH [cytosol]. NADP transhydrogenase periplasm (EC 1.6.1.1), encoded by Paraburkholderia_fungorum_MAG_04__testmultiplegenomes.RAST.CDS.1107 or (Paraburkholderia_fungorum_MAG_04__testmultiplegenomes.RAST.CDS.1401 or Paraburkholderia_fungorum_MAG_04__testmultiplegenomes.RAST.CDS.1106) or Paraburkholderia_fungorum_MAG_04__testmultiplegenomes.RAST.CDS.1108.
- H+ [extracellular space] + Thiamin [extracellular space] <=> H+ [cytosol] + Thiamin [cytosol]. Thiamine transporter, encoded by Paraburkholderia_fungorum_MAG_04__testmultiplegenomes.RAST.CDS.2044 or Paraburkholderia_fungorum_MAG_04__testmultiplegenomes.RAST.CDS.6633 or Paraburkholderia_fungorum_MAG_04__testmultiplegenomes.RAST.CDS.9199 or Paraburkholderia_fungorum_MAG_04__testmultiplegenomes.RAST.CDS.2020 or Paraburkholderia_fungorum_MAG_04__testmultiplegenomes.RAST.CDS.4484 or Paraburkholderia_fungorum_MAG_04__testmultiplegenomes.RAST.CDS.7698 or Paraburkholderia_fungorum_MAG_04__testmultiplegenomes.RAST.CDS.2367.
- L-Cysteine [extracellular space] + H+ [extracellular space] <=> H+ [cytosol] + L-Cysteine [cytosol]. TRANS RXNBWI 115637cemaizeexpCYS, encoded by unknown gene.
- Biotin [extracellular space] + H+ [extracellular space] <=> H+ [cytosol] + Biotin [cytosol]. Biotin uptake, encoded by unknown gene.
- S-Adenosyl-L-methionine [extracellular space] + H+ [extracellular space] <=> H+ [cytosol] + S-Adenosyl-L-methionine [cytosol]. S adenosylmethionine permease SAM3, encoded by unknown gene.
- 3 H+ [cytosol] + Formate [cytosol] + Ubiquinone-8 [cytosol] => 2 H+ [extracellular space] + CO2 [cytosol] + Ubiquinol-8 [cytosol]. formate dehydrogenase quinone 8 2 protons (EC 1.2.2.1), encoded by (Paraburkholderia_fungorum_MAG_04__testmultiplegenomes.RAST.CDS.220 or Paraburkholderia_fungorum_MAG_04__testmultiplegenomes.RAST.CDS.7927) and (Paraburkholderia_fungorum_MAG_04__testmultiplegenomes.RAST.CDS.7930 or Paraburkholderia_fungorum_MAG_04__testmultiplegenomes.RAST.CDS.7929) and Paraburkholderia_fungorum_MAG_04__testmultiplegenomes.RAST.CDS.7928.
- 4.5 H+ [cytosol] + NADH [cytosol] + Ubiquinone-8 [cytosol] => 3.5 H+ [extracellular space] + NAD+ [cytosol] + Ubiquinol-8 [cytosol]. NADH dehydrogenase ubiquinone 8 35 protons (EC 1.6.5.3), encoded by Paraburkholderia_fungorum_MAG_04__testmultiplegenomes.RAST.CDS.2834 and Paraburkholderia_fungorum_MAG_04__testmultiplegenomes.RAST.CDS.2836 and Paraburkholderia_fungorum_MAG_04__testmultiplegenomes.RAST.CDS.2829 and Paraburkholderia_fungorum_MAG_04__testmultiplegenomes.RAST.CDS.2830 and Paraburkholderia_fungorum_MAG_04__testmultiplegenomes.RAST.CDS.2825 and Paraburkholderia_fungorum_MAG_04__testmultiplegenomes.RAST.CDS.2833 and Paraburkholderia_fungorum_MAG_04__testmultiplegenomes.RAST.CDS.2837 and Paraburkholderia_fungorum_MAG_04__testmultiplegenomes.RAST.CDS.2832 and (Paraburkholderia_fungorum_MAG_04__testmultiplegenomes.RAST.CDS.1758 or Paraburkholderia_fungorum_MAG_04__testmultiplegenomes.RAST.CDS.2826) and Paraburkholderia_fungorum_MAG_04__testmultiplegenomes.RAST.CDS.2835 and Paraburkholderia_fungorum_MAG_04__testmultiplegenomes.RAST.CDS.2831 and Paraburkholderia_fungorum_MAG_04__testmultiplegenomes.RAST.CDS.2828 and Paraburkholderia_fungorum_MAG_04__testmultiplegenomes.RAST.CDS.2827 and Paraburkholderia_fungorum_MAG_04__testmultiplegenomes.RAST.CDS.2838.
- ATP [cytosol] + H2O [cytosol] + Pb [cytosol] => H+ [cytosol] + ADP [cytosol] + Phosphate [cytosol] + Pb [extracellular space]. Lead Pb plus 2 ABC transporter, encoded by Paraburkholderia_fungorum_MAG_04__testmultiplegenomes.RAST.CDS.9297 or Paraburkholderia_fungorum_MAG_04__testmultiplegenomes.RAST.CDS.1915 or Paraburkholderia_fungorum_MAG_04__testmultiplegenomes.RAST.CDS.1916 or Paraburkholderia_fungorum_MAG_04__testmultiplegenomes.RAST.CDS.2698 or Paraburkholderia_fungorum_MAG_04__testmultiplegenomes.RAST.CDS.1018 or Paraburkholderia_fungorum_MAG_04__testmultiplegenomes.RAST.CDS.6903 or Paraburkholderia_fungorum_MAG_04__testmultiplegenomes.RAST.CDS.7387 or Paraburkholderia_fungorum_MAG_04__testmultiplegenomes.RAST.CDS.9302 or Paraburkholderia_fungorum_MAG_04__testmultiplegenomes.RAST.CDS.5272.
- ATP [cytosol] + H2O [cytosol] + L Cystine [extracellular space] <=> H+ [cytosol] + ADP [cytosol] + Phosphate [cytosol] + L Cystine [cytosol]. L cystine transport via ABC system (EC 3.A.1.3.-), encoded by Paraburkholderia_fungorum_MAG_04__testmultiplegenomes.RAST.CDS.2362 or Paraburkholderia_fungorum_MAG_04__testmultiplegenomes.RAST.CDS.2363 or Paraburkholderia_fungorum_MAG_04__testmultiplegenomes.RAST.CDS.2364.
- Methane [extracellular space] <=> Methane [cytosol]. Methane Transport, encoded by unknown gene.
- Methanol [extracellular space] <=> Methanol [cytosol]. Methanol diffusion, encoded by unknown gene.
- H+ [cytosol] + Diphosphate [cytosol] => H+ [extracellular space] + Diphosphate [extracellular space]. phosphate ABC transporter permease protein, encoded by Paraburkholderia_fungorum_MAG_04__testmultiplegenomes.RAST.CDS.5045 or Paraburkholderia_fungorum_MAG_04__testmultiplegenomes.RAST.CDS.1291.
- (R)-3-Hydroxybutanoate [extracellular space] <=> (R)-3-Hydroxybutanoate [cytosol]. transport of r 3 hydroxybutanoate extraorganism cytosolpassive, encoded by Paraburkholderia_fungorum_MAG_04__testmultiplegenomes.RAST.CDS.953.
- 4-Hydroxybenzoate [extracellular space] + H+ [extracellular space] <=> H+ [cytosol] + 4-Hydroxybenzoate [cytosol]. 4 Hydroxybenzoate transport via proton symport, encoded by Paraburkholderia_fungorum_MAG_04__testmultiplegenomes.RAST.CDS.8577 or Paraburkholderia_fungorum_MAG_04__testmultiplegenomes.RAST.CDS.6523 or Paraburkholderia_fungorum_MAG_04__testmultiplegenomes.RAST.CDS.8567 or Paraburkholderia_fungorum_MAG_04__testmultiplegenomes.RAST.CDS.8572 or Paraburkholderia_fungorum_MAG_04__testmultiplegenomes.RAST.CDS.9396 or Paraburkholderia_fungorum_MAG_04__testmultiplegenomes.RAST.CDS.4191 or Paraburkholderia_fungorum_MAG_04__testmultiplegenomes.RAST.CDS.7917.
- Pyridoxal [extracellular space] <=> Pyridoxal [cytosol]. Pyridoxal transport, encoded by unknown gene.
- ATP [cytosol] + H2O [cytosol] + glycys [extracellular space] => H+ [cytosol] + ADP [cytosol] + Phosphate [cytosol] + glycys [cytosol]. Gly Cys ABC transporters (EC 3.A.1.5.-), encoded by Paraburkholderia_fungorum_MAG_04__testmultiplegenomes.RAST.CDS.3068 or (Paraburkholderia_fungorum_MAG_04__testmultiplegenomes.RAST.CDS.8768 or Paraburkholderia_fungorum_MAG_04__testmultiplegenomes.RAST.CDS.3067).
- ATP [cytosol] + H2O [cytosol] + ppn [extracellular space] => H+ [cytosol] + ADP [cytosol] + Phosphate [cytosol] + ppn [cytosol]. phosphonate transporting ATPase (EC 3.6.3.28, 7.3.2.2), encoded by Paraburkholderia_fungorum_MAG_04__testmultiplegenomes.RAST.CDS.1885 or Paraburkholderia_fungorum_MAG_04__testmultiplegenomes.RAST.CDS.1884 or Paraburkholderia_fungorum_MAG_04__testmultiplegenomes.RAST.CDS.1883.
- Oxalate [extracellular space] + Formate [cytosol] <=> Formate [extracellular space] + Oxalate [cytosol]. TRANS RXN 213ce, encoded by Paraburkholderia_fungorum_MAG_04__testmultiplegenomes.RAST.CDS.5220 or Paraburkholderia_fungorum_MAG_04__testmultiplegenomes.RAST.CDS.1398.
- ATP [cytosol] + H2O [cytosol] + 2 Aminoethyl phosphonate [extracellular space] => H+ [cytosol] + ADP [cytosol] + Phosphate [cytosol] + 2 Aminoethyl phosphonate [cytosol]. 2 Aminoethylphosphonate transport via ABC system, encoded by Paraburkholderia_fungorum_MAG_04__testmultiplegenomes.RAST.CDS.5767 or Paraburkholderia_fungorum_MAG_04__testmultiplegenomes.RAST.CDS.5765 or Paraburkholderia_fungorum_MAG_04__testmultiplegenomes.RAST.CDS.916 or (Paraburkholderia_fungorum_MAG_04__testmultiplegenomes.RAST.CDS.5766 or Paraburkholderia_fungorum_MAG_04__testmultiplegenomes.RAST.CDS.915) or Paraburkholderia_fungorum_MAG_04__testmultiplegenomes.RAST.CDS.919 or Paraburkholderia_fungorum_MAG_04__testmultiplegenomes.RAST.CDS.5768.
- ATP [cytosol] + H2O [cytosol] + L-Glutamate [extracellular space] => H+ [cytosol] + ADP [cytosol] + Phosphate [cytosol] + L-Glutamate [cytosol]. ATP phosphohydrolase polar amino acid importing (EC 3.6.3.21), encoded by (Paraburkholderia_fungorum_MAG_04__testmultiplegenomes.RAST.CDS.855 or Paraburkholderia_fungorum_MAG_04__testmultiplegenomes.RAST.CDS.5978) or (Paraburkholderia_fungorum_MAG_04__testmultiplegenomes.RAST.CDS.5980 or Paraburkholderia_fungorum_MAG_04__testmultiplegenomes.RAST.CDS.853) or Paraburkholderia_fungorum_MAG_04__testmultiplegenomes.RAST.CDS.5979 or (Paraburkholderia_fungorum_MAG_04__testmultiplegenomes.RAST.CDS.5981 or Paraburkholderia_fungorum_MAG_04__testmultiplegenomes.RAST.CDS.4128).
- H+ [cytosol] + L-Glutamate [cytosol] => L-Glutamate [extracellular space] + H+ [extracellular space]. TRANS RXNBWI 115637cemaizeexpGLT, encoded by unknown gene.
- L-Glutamate [extracellular space] + Sodium [extracellular space] <=> L-Glutamate [cytosol] + Sodium [cytosol]. Na plus glutamate symport, encoded by Paraburkholderia_fungorum_MAG_04__testmultiplegenomes.RAST.CDS.3052.
- ATP [cytosol] + H2O [cytosol] + L-Lysine [extracellular space] => H+ [cytosol] + ADP [cytosol] + Phosphate [cytosol] + L-Lysine [cytosol]. ATP phosphohydrolase polar amino acid importing (EC 3.6.3.21), encoded by (Paraburkholderia_fungorum_MAG_04__testmultiplegenomes.RAST.CDS.2975 or Paraburkholderia_fungorum_MAG_04__testmultiplegenomes.RAST.CDS.6827 or Paraburkholderia_fungorum_MAG_04__testmultiplegenomes.RAST.CDS.7114) or Paraburkholderia_fungorum_MAG_04__testmultiplegenomes.RAST.CDS.7113 or (Paraburkholderia_fungorum_MAG_04__testmultiplegenomes.RAST.CDS.6829 or Paraburkholderia_fungorum_MAG_04__testmultiplegenomes.RAST.CDS.7116 or Paraburkholderia_fungorum_MAG_04__testmultiplegenomes.RAST.CDS.2973) or (Paraburkholderia_fungorum_MAG_04__testmultiplegenomes.RAST.CDS.6828 or Paraburkholderia_fungorum_MAG_04__testmultiplegenomes.RAST.CDS.2974 or Paraburkholderia_fungorum_MAG_04__testmultiplegenomes.RAST.CDS.7115).
- H+ [extracellular space] + L-Lysine [cytosol] <=> H+ [cytosol] + L-Lysine [extracellular space]. L lysine transport out via proton antiport reversible, encoded by Paraburkholderia_fungorum_MAG_04__testmultiplegenomes.RAST.CDS.945 or Paraburkholderia_fungorum_MAG_04__testmultiplegenomes.RAST.CDS.1381 or Paraburkholderia_fungorum_MAG_04__testmultiplegenomes.RAST.CDS.7319 or Paraburkholderia_fungorum_MAG_04__testmultiplegenomes.RAST.CDS.5076 or Paraburkholderia_fungorum_MAG_04__testmultiplegenomes.RAST.CDS.6912 or Paraburkholderia_fungorum_MAG_04__testmultiplegenomes.RAST.CDS.5726 or Paraburkholderia_fungorum_MAG_04__testmultiplegenomes.RAST.CDS.4380 or Paraburkholderia_fungorum_MAG_04__testmultiplegenomes.RAST.CDS.1375 or Paraburkholderia_fungorum_MAG_04__testmultiplegenomes.RAST.CDS.5958 or Paraburkholderia_fungorum_MAG_04__testmultiplegenomes.RAST.CDS.5749 or Paraburkholderia_fungorum_MAG_04__testmultiplegenomes.RAST.CDS.8869 or Paraburkholderia_fungorum_MAG_04__testmultiplegenomes.RAST.CDS.4745 or Paraburkholderia_fungorum_MAG_04__testmultiplegenomes.RAST.CDS.9267.
- ATP [cytosol] + H2O [cytosol] + L-Proline [extracellular space] => H+ [cytosol] + ADP [cytosol] + Phosphate [cytosol] + L-Proline [cytosol]. nonpolar amino acid transporting ATPase (EC 3.6.3.22), encoded by Paraburkholderia_fungorum_MAG_04__testmultiplegenomes.RAST.CDS.1799 or Paraburkholderia_fungorum_MAG_04__testmultiplegenomes.RAST.CDS.1800.
- L-Proline [cytosol] <=> L-Proline [extracellular space]. L proline transport via diffusion extracellular to periplasm, encoded by Paraburkholderia_fungorum_MAG_04__testmultiplegenomes.RAST.CDS.7672 or Paraburkholderia_fungorum_MAG_04__testmultiplegenomes.RAST.CDS.8889 or Paraburkholderia_fungorum_MAG_04__testmultiplegenomes.RAST.CDS.324 or Paraburkholderia_fungorum_MAG_04__testmultiplegenomes.RAST.CDS.2276.
- H+ [extracellular space] + L-Proline [extracellular space] => H+ [cytosol] + L-Proline [cytosol]. TRANS RXNBWI 115637cemaizeexpPRO, encoded by Paraburkholderia_fungorum_MAG_04__testmultiplegenomes.RAST.CDS.324 or Paraburkholderia_fungorum_MAG_04__testmultiplegenomes.RAST.CDS.2276 or Paraburkholderia_fungorum_MAG_04__testmultiplegenomes.RAST.CDS.8889 or Paraburkholderia_fungorum_MAG_04__testmultiplegenomes.RAST.CDS.7672.
- ATP [cytosol] + H2O [cytosol] + Spermidine [extracellular space] => H+ [cytosol] + ADP [cytosol] + Phosphate [cytosol] + Spermidine [cytosol]. spermidine transport via ABC system (EC 3.6.3.31), encoded by ((Paraburkholderia_fungorum_MAG_04__testmultiplegenomes.RAST.CDS.470 or Paraburkholderia_fungorum_MAG_04__testmultiplegenomes.RAST.CDS.7725) and (Paraburkholderia_fungorum_MAG_04__testmultiplegenomes.RAST.CDS.7726 or Paraburkholderia_fungorum_MAG_04__testmultiplegenomes.RAST.CDS.469) and (Paraburkholderia_fungorum_MAG_04__testmultiplegenomes.RAST.CDS.471 or Paraburkholderia_fungorum_MAG_04__testmultiplegenomes.RAST.CDS.7724) and Paraburkholderia_fungorum_MAG_04__testmultiplegenomes.RAST.CDS.5847) or Paraburkholderia_fungorum_MAG_04__testmultiplegenomes.RAST.CDS.1027 or Paraburkholderia_fungorum_MAG_04__testmultiplegenomes.RAST.CDS.1024 or (Paraburkholderia_fungorum_MAG_04__testmultiplegenomes.RAST.CDS.5849 or Paraburkholderia_fungorum_MAG_04__testmultiplegenomes.RAST.CDS.1023) or Paraburkholderia_fungorum_MAG_04__testmultiplegenomes.RAST.CDS.1026.
- H+ [extracellular space] + Spermidine [cytosol] <=> H+ [cytosol] + Spermidine [extracellular space]. spermidine transport in via proton antiport, encoded by unknown gene.
- ATP [cytosol] + H2O [cytosol] + Copper [cytosol] => H+ [cytosol] + ADP [cytosol] + Phosphate [cytosol] + Copper [extracellular space]. Copper transporting ATPase (EC 3.6.3.-, 3.6.3.4, 3.A.3.-.-), encoded by Paraburkholderia_fungorum_MAG_04__testmultiplegenomes.RAST.CDS.6903 or Paraburkholderia_fungorum_MAG_04__testmultiplegenomes.RAST.CDS.7387 or Paraburkholderia_fungorum_MAG_04__testmultiplegenomes.RAST.CDS.9297 or Paraburkholderia_fungorum_MAG_04__testmultiplegenomes.RAST.CDS.1915 or Paraburkholderia_fungorum_MAG_04__testmultiplegenomes.RAST.CDS.2698 or Paraburkholderia_fungorum_MAG_04__testmultiplegenomes.RAST.CDS.1916 or Paraburkholderia_fungorum_MAG_04__testmultiplegenomes.RAST.CDS.1018 or Paraburkholderia_fungorum_MAG_04__testmultiplegenomes.RAST.CDS.9302 or Paraburkholderia_fungorum_MAG_04__testmultiplegenomes.RAST.CDS.5272.
- ATP [cytosol] + H2O [cytosol] + Copper [extracellular space] => H+ [cytosol] + ADP [cytosol] + Phosphate [cytosol] + Copper [cytosol]. Copper transport via ABC system, encoded by Paraburkholderia_fungorum_MAG_04__testmultiplegenomes.RAST.CDS.9302 or Paraburkholderia_fungorum_MAG_04__testmultiplegenomes.RAST.CDS.5272 or Paraburkholderia_fungorum_MAG_04__testmultiplegenomes.RAST.CDS.9297 or Paraburkholderia_fungorum_MAG_04__testmultiplegenomes.RAST.CDS.1915 or Paraburkholderia_fungorum_MAG_04__testmultiplegenomes.RAST.CDS.2698 or Paraburkholderia_fungorum_MAG_04__testmultiplegenomes.RAST.CDS.1916 or Paraburkholderia_fungorum_MAG_04__testmultiplegenomes.RAST.CDS.1018 or Paraburkholderia_fungorum_MAG_04__testmultiplegenomes.RAST.CDS.6903 or Paraburkholderia_fungorum_MAG_04__testmultiplegenomes.RAST.CDS.7387.
- Magnesium [cytosol] <=> Magnesium [extracellular space]. TRANS RXN 141ce (EC 1.A.35.-.-), encoded by Paraburkholderia_fungorum_MAG_04__testmultiplegenomes.RAST.CDS.7860.
- ATP [cytosol] + H2O [cytosol] + Magnesium [extracellular space] => H+ [cytosol] + ADP [cytosol] + Phosphate [cytosol] + Magnesium [cytosol]. Mg2 plus importing ATPase (EC 3.6.3.2, 7.2.2.m), encoded by unknown gene.